EMBL GEMs Streptomyces azureus ATCC 14921: Glycerophospholipid metabolism
Organism: Streptomyces azureus ATCC 14921
85 reactions and 18 genes.
The model file names no subsystems; reactions are grouped by the subsystem or pathway that their identifiers have in BiGG, VMH, KEGG or MetaCyc, so a group may be only a fragment of its pathway.

reaction | equation | compartment | EC | gene rule | PMID
2AGPEAT120: 2-acyl-glycerophospho-ethanolamine acyltransferase (n-C12:0) | 2-Acyl-sn-glycero-3-phosphoethanolamine (n-C12:0) + ATP + Dodecanoate (n-C12:0) → AMP + Phosphatidylethanolamine (didodecanoyl, n-C12:0) + Diphosphate | cytosol | - | - | -
2AGPEAT141: 2-acyl-glycerophospho-ethanolamine acyltransferase (n-C14:1) | 2-Acyl-sn-glycero-3-phosphoethanolamine (n-C14:1) + ATP + Tetradecenoate (n-C14:1) → AMP + Phosphatidylethanolamine (ditetradec-7-enoyl, n-C14:1) + Diphosphate | cytosol | - | - | -
2AGPEAT160: 2-acyl-glycerophospho-ethanolamine acyltransferase (n-C16:0) | 2-Acyl-sn-glycero-3-phosphoethanolamine (n-C16:0) + ATP + Hexadecanoate (n-C16:0) → AMP + Phosphatidylethanolamine (dihexadecanoyl, n-C16:0) + Diphosphate | cytosol | 2.3.1.40 | - | -
2AGPEAT161: 2-acyl-glycerophospho-ethanolamine acyltransferase (n-C16:1) | 2-Acyl-sn-glycero-3-phosphoethanolamine (n-C16:1) + ATP + Hexadecenoate (n-C16:1) → AMP + Phosphatidylethanolamine (dihexadec-9enoyl, n-C16:1) + Diphosphate | cytosol | - | - | -
2AGPEAT180: 2-acyl-glycerophospho-ethanolamine acyltransferase (n-C18:0) | 2-Acyl-sn-glycero-3-phosphoethanolamine (n-C18:0) + ATP + Octadecanoate (n-C18:0) → AMP + Phosphatidylethanolamine (dioctadecanoyl, n-C18:0) + Diphosphate | cytosol | 2.3.1.40 | - | -
2AGPEAT181: 2-acyl-glycerophospho-ethanolamine acyltransferase (n-C18:1) | 2-Acyl-sn-glycero-3-phosphoethanolamine (n-C18:1) + ATP + Octadecenoate (n-C18:1) → AMP + Phosphatidylethanolamine (dioctadec-11-enoyl, n-C18:1) + Diphosphate | cytosol | - | - | -
2AGPGAT120: 2-acyl-glycerophospho-glycerol acyltransferase (n-C12:0) | 2-Acyl-sn-glycero-3-phosphoglycerol (n-C12:0) + ATP + Dodecanoate (n-C12:0) → AMP + Phosphatidylglycerol (didodecanoyl, n-C12:0) + Diphosphate | cytosol | - | - | -
2AGPGAT140: 2-acyl-glycerophospho-glycerol acyltransferase (n-C14:0) | 2-Acyl-sn-glycero-3-phosphoglycerol (n-C14:0) + ATP + Tetradecanoate (n-C14:0) → AMP + Phosphatidylglycerol (ditetradecanoyl, n-C14:0) + Diphosphate | cytosol | - | - | -
2AGPGAT160: 2-acyl-glycerophospho-glycerol acyltransferase (n-C16:0) | 2-Acyl-sn-glycero-3-phosphoglycerol (n-C16:0) + ATP + Hexadecanoate (n-C16:0) → AMP + Phosphatidylglycerol (dihexadecanoyl, n-C16:0) + Diphosphate | cytosol | - | - | -
2AGPGAT180: 2-acyl-glycerophospho-glycerol acyltransferase (n-C18:0) | 2-Acyl-sn-glycero-3-phosphoglycerol (n-C18:0) + ATP + Octadecanoate (n-C18:0) → AMP + Phosphatidylglycerol (dioctadecanoyl, n-C18:0) + Diphosphate | cytosol | - | - | -
2AGPGAT181: 2-acyl-glycerophospho-glycerol acyltransferase (n-C18:1) | 2-Acyl-sn-glycero-3-phosphoglycerol (n-C18:1) + ATP + Octadecenoate (n-C18:1) → AMP + Phosphatidylglycerol (dioctadec-11-enoyl, n-C18:1) + Diphosphate | cytosol | - | - | -
DAGK140: Diacylglycerol kinase (n-C14:0) | 1,2-Diacyl-sn-glycerol (ditetradecanoyl, n-C14:0) + ATP → ADP + H+ + 1,2-ditetradecanoyl-sn-glycerol 3-phosphate | cytosol | - | WP_059416570.1 | -
DASYN140: CDP-diacylglycerol synthetase (n-C14:0) | CTP + H+ + 1,2-ditetradecanoyl-sn-glycerol 3-phosphate → CDP-1,2-ditetradecanoylglycerol + Diphosphate | cytosol | 2.7.7.41 | - | -
PSSA140: Phosphatidylserine syntase (n-C14:0) | CDP-1,2-ditetradecanoylglycerol + L-Serine → CMP + H+ + Phosphatidylserine (ditetradecanoyl, n-C14:0) | cytosol | - | - | -
PSD140: Phosphatidylserine decarboxylase (n-C14:0) | H+ + Phosphatidylserine (ditetradecanoyl, n-C14:0) → CO2 + Phosphatidylethanolamine (ditetradecanoyl, n-C14:0) | cytosol | - | - | -
DAGK141: Diacylglycerol kinase (n-C14:1) | 1,2-Diacyl-sn-glycerol (ditetradec-7-enoyl, n-C14:1) + ATP → ADP + H+ + 1,2-ditetradec-7-enoyl-sn-glycerol 3-phosphate | cytosol | - | WP_059416570.1 | -
DASYN141: CDP-diacylglycerol synthetase (n-C14:1) | CTP + H+ + 1,2-ditetradec-7-enoyl-sn-glycerol 3-phosphate → CDP-1,2-ditetradec-7-enoylglycerol + Diphosphate | cytosol | 2.7.7.41 | - | -
PGSA141: Phosphatidylglycerol synthase (n-C14:1) | CDP-1,2-ditetradec-7-enoylglycerol + Glycerol 3-phosphate → CMP + H+ + Phosphatidylglycerophosphate (ditetradec-7-enoyl, n-C14:1) | cytosol | - | - | -
PGPP141: Phosphatidylglycerol phosphate phosphatase (n-C14:1) | H2O + Phosphatidylglycerophosphate (ditetradec-7-enoyl, n-C14:1) → Phosphatidylglycerol (ditetradec-7-enoyl, n-C14:1) + Phosphate | cytosol | - | - | -
DAGK161: Diacylglycerol kinase (n-C16:1) | 1,2-Diacyl-sn-glycerol (dihexadec-9-enoyl, n-C16:1) + ATP → ADP + H+ + 1,2-dihexadec-9-enoyl-sn-glycerol 3-phosphate | cytosol | - | WP_059416570.1 | -
DASYN161: CDP-diacylglycerol synthetase (n-C16:1) | CTP + H+ + 1,2-dihexadec-9-enoyl-sn-glycerol 3-phosphate → CDP-1,2-dihexadec-9-enoylglycerol + Diphosphate | cytosol | 2.7.7.41 | - | -
PGSA161: Phosphatidylglycerol synthase (n-C16:1) | CDP-1,2-dihexadec-9-enoylglycerol + Glycerol 3-phosphate → CMP + H+ + Phosphatidylglycerophosphate (dihexadec-9-enoyl, n-C16:1) | cytosol | 2.7.8.5 | - | -
PGPP161: Phosphatidylglycerol phosphate phosphatase (n-C16:1) | H2O + Phosphatidylglycerophosphate (dihexadec-9-enoyl, n-C16:1) → Phosphatidylglycerol (dihexadec-9-enoyl, n-C16:1) + Phosphate | cytosol | 3.1.3.27 | - | -
GPDDA2: Glycerophosphodiester phosphodiesterase (Glycerophosphoethanolamine) | Sn-Glycero-3-phosphoethanolamine + H2O → Ethanolamine + Glycerol 3-phosphate + H+ | cytosol | 3.1.4.46 | WP_059414664.1 or WP_059416090.1 or WP_059419116.1 or WP_059422151.1 or WP_059422856.1 | -
G3PAT120: Glycerol-3-phosphate acyltransferase (C12:0) | Dodecanoyl-ACP (n-C12:0ACP) + Glycerol 3-phosphate → 1-dodecanoyl-sn-glycerol 3-phosphate + Acyl carrier protein | cytosol | 2.3.1.15 | - | -
AGPAT120: 1-tetradecanoyl-sn-glycerol 3-phosphate O-acyltransferase (n-C12:0) | 1-dodecanoyl-sn-glycerol 3-phosphate + Dodecanoyl-ACP (n-C12:0ACP) → Acyl carrier protein + 1,2-didodecanoyl-sn-glycerol 3-phosphate | cytosol | 2.3.1.51 | WP_059418343.1 | -
PAPA120: Phosphatidate phosphatase (n-C12:0) | H2O + 1,2-didodecanoyl-sn-glycerol 3-phosphate → 1,2-Diacyl-sn-glycerol (didodecanoyl, n-C12:0) + Phosphate | cytosol | - | - | -
DAGK120: Diacylglycerol kinase (n-C12:0) | 1,2-Diacyl-sn-glycerol (didodecanoyl, n-C12:0) + ATP → ADP + H+ + 1,2-didodecanoyl-sn-glycerol 3-phosphate | cytosol | - | WP_059416570.1 | -
G3PAT140: Glycerol-3-phosphate acyltransferase (C14:0) | Glycerol 3-phosphate + Myristoyl-ACP (n-C14:0ACP) → 1-tetradecanoyl-sn-glycerol 3-phosphate + Acyl carrier protein | cytosol | 2.3.1.15 | - | -
AGPAT140: 1-tetradecanoyl-sn-glycerol 3-phosphate O-acyltransferase (n-C14:0) | 1-tetradecanoyl-sn-glycerol 3-phosphate + Myristoyl-ACP (n-C14:0ACP) → Acyl carrier protein + 1,2-ditetradecanoyl-sn-glycerol 3-phosphate | cytosol | 2.3.1.51 | WP_059418343.1 | -
G3PAT141: Glycerol-3-phosphate acyltransferase (C14:1) | Glycerol 3-phosphate + Cis-tetradec-7-enoyl-[acyl-carrier protein] (n-C14:1) → 1-tetradec-7-enoyl-sn-glycerol 3-phosphate + Acyl carrier protein | cytosol | 2.3.1.15 | - | -
AGPAT141: 1-tetradec-7-enoyl-sn-glycerol 3-phosphate O-acyltransferase (n-C14:1) | 1-tetradec-7-enoyl-sn-glycerol 3-phosphate + Cis-tetradec-7-enoyl-[acyl-carrier protein] (n-C14:1) → Acyl carrier protein + 1,2-ditetradec-7-enoyl-sn-glycerol 3-phosphate | cytosol | 2.3.1.51 | WP_059418343.1 | -
G3PAT160: Glycerol-3-phosphate acyltransferase (C16:0) | Glycerol 3-phosphate + Palmitoyl-ACP (n-C16:0ACP) → 1-hexadecanoyl-sn-glycerol 3-phosphate + Acyl carrier protein | cytosol | 2.3.1.15 | - | -
AGPAT160: 1-hexadecanoyl-sn-glycerol 3-phosphate O-acyltransferase (n-C16:0) | 1-hexadecanoyl-sn-glycerol 3-phosphate + Palmitoyl-ACP (n-C16:0ACP) → Acyl carrier protein + 1,2-dihexadecanoyl-sn-glycerol 3-phosphate | cytosol | 2.3.1.51 | WP_059417668.1 or WP_059418343.1 | -
DASYN160: CDP-diacylglycerol synthetase (n-C16:0) | CTP + H+ + 1,2-dihexadecanoyl-sn-glycerol 3-phosphate → CDP-1,2-dihexadecanoylglycerol + Diphosphate | cytosol | 2.7.7.41 | WP_078945568.1 | -
CDPPT160 | CDP-1,2-dihexadecanoylglycerol + Myo-Inositol → CMP + H+ + Phosphatidyl 1D myo inositol | cytosol | - | WP_059420397.1 | -
PGSA160: Phosphatidylglycerol synthase (n-C16:0) | CDP-1,2-dihexadecanoylglycerol + Glycerol 3-phosphate → CMP + H+ + Phosphatidylglycerophosphate (dihexadecanoyl, n-C16:0) | cytosol | 2.7.8.5 | WP_059416752.1 or WP_059418399.1 | -
PAPA160: Phosphatidate phosphatase (n-C16:0) | H2O + 1,2-dihexadecanoyl-sn-glycerol 3-phosphate → 1,2-Diacyl-sn-glycerol (dihexadecanoyl, n-C16:0) + Phosphate | cytosol | 3.1.3.4 | WP_059415729.1 | -
DAGK160: Diacylglycerol kinase (n-C16:0) | 1,2-Diacyl-sn-glycerol (dihexadecanoyl, n-C16:0) + ATP → ADP + H+ + 1,2-dihexadecanoyl-sn-glycerol 3-phosphate | cytosol | 2.7.1.107 | WP_059416570.1 or WP_059422748.1 | -
G3PAT161: Glycerol-3-phosphate acyltransferase (C16:1) | Glycerol 3-phosphate + Cis-hexadec-9-enoyl-[acyl-carrier protein] (n-C16:1) → 1-hexadec-9-enoyl-sn-glycerol 3-phosphate + Acyl carrier protein | cytosol | 2.3.1.15 | - | -
AGPAT161: 1-hexadec-7-enoyl-sn-glycerol 3-phosphate O-acyltransferase (n-C16:1) | 1-hexadec-9-enoyl-sn-glycerol 3-phosphate + Cis-hexadec-9-enoyl-[acyl-carrier protein] (n-C16:1) → Acyl carrier protein + 1,2-dihexadec-9-enoyl-sn-glycerol 3-phosphate | cytosol | 2.3.1.51 | WP_059418343.1 | -
G3PAT180: Glycerol-3-phosphate acyltransferase (C18:0) | Glycerol 3-phosphate + Octadecanoyl-ACP (n-C18:0ACP) → 1-octadecanoyl-sn-glycerol 3-phosphate + Acyl carrier protein | cytosol | 2.3.1.15 | - | -
AGPAT180: 1-octadecanoyl-sn-glycerol 3-phosphate O-acyltransferase (n-C18:0) | 1-octadecanoyl-sn-glycerol 3-phosphate + Octadecanoyl-ACP (n-C18:0ACP) → Acyl carrier protein + 1,2-dioctadecanoyl-sn-glycerol 3-phosphate | cytosol | 2.3.1.51 | WP_059418343.1 | -
PAPA180: Phosphatidate phosphatase (n-C18:0) | H2O + 1,2-dioctadecanoyl-sn-glycerol 3-phosphate → 1,2-Diacyl-sn-glycerol (dioctadecanoyl, n-C18:0) + Phosphate | cytosol | - | - | -
DAGK180: Diacylglycerol kinase (n-C18:0) | 1,2-Diacyl-sn-glycerol (dioctadecanoyl, n-C18:0) + ATP → ADP + H+ + 1,2-dioctadecanoyl-sn-glycerol 3-phosphate | cytosol | - | WP_059416570.1 | -
G3PAT181: Glycerol-3-phosphate acyltransferase (C18:1) | Glycerol 3-phosphate + Cis-octadec-11-enoyl-[acyl-carrier protein] (n-C18:1) → 1-octadec-11-enoyl-sn-glycerol 3-phosphate + Acyl carrier protein | cytosol | 2.3.1.15 | - | -
AGPAT181: 1-octadec-7-enoyl-sn-glycerol 3-phosphate O-acyltransferase (n-C18:1) | 1-octadec-11-enoyl-sn-glycerol 3-phosphate + Cis-octadec-11-enoyl-[acyl-carrier protein] (n-C18:1) → Acyl carrier protein + 1,2-dioctadec-11-enoyl-sn-glycerol 3-phosphate | cytosol | 2.3.1.51 | WP_059418343.1 | -
PAPA181: Phosphatidate phosphatase (n-C18:1) | H2O + 1,2-dioctadec-11-enoyl-sn-glycerol 3-phosphate → 1,2-Diacyl-sn-glycerol (dioctadec-11-enoyl, n-C18:1) + Phosphate | cytosol | - | - | -
DAGK181: Diacylglycerol kinase (n-C18:1) | 1,2-Diacyl-sn-glycerol (dioctadec-11-enoyl, n-C18:1) + ATP → ADP + H+ + 1,2-dioctadec-11-enoyl-sn-glycerol 3-phosphate | cytosol | - | WP_059416570.1 | -
G3PD1: Glycerol-3-phosphate dehydrogenase (NAD) | Glycerol 3-phosphate + NAD+ ⇌ Dihydroxyacetone phosphate + H+ + NADH | cytosol | 1.1.1.94 | WP_059420646.1 or WP_059421946.1 or WP_078945717.1 | -
GPDDA4: Glycerophosphodiester phosphodiesterase (Glycerophosphoglycerol) | Glycerophosphoglycerol + H2O → Glycerol + Glycerol 3-phosphate + H+ | cytosol | 3.1.4.46 | WP_059419116.1 or WP_059422151.1 | -
PAPA140pp: Phosphatidate phosphatase (periplasmic, n-C14:0) | H2O + 1,2-ditetradecanoyl-sn-glycerol 3-phosphate → 1,2-Diacyl-sn-glycerol (ditetradecanoyl, n-C14:0) + Phosphate | periplasm | - | - | -
PAPA160pp: Phosphatidate phosphatase (periplasmic, n-C16:0) | H2O + 1,2-dihexadecanoyl-sn-glycerol 3-phosphate → 1,2-Diacyl-sn-glycerol (dihexadecanoyl, n-C16:0) + Phosphate | periplasm | 3.1.3.4 | - | -
PGPP160pp: Phosphatidylglycerol phosphate phosphatase (periplasm, n-C16:0) | H2O + Phosphatidylglycerophosphate (dihexadecanoyl, n-C16:0) → Phosphatidylglycerol (dihexadecanoyl, n-C16:0) + Phosphate | periplasm | 3.1.3.27 | - | -
PLIPA1G160pp: Phospholipase A1 (phosphatidylglycerol, n-C16:0) (periplasm) | H2O + Phosphatidylglycerol (dihexadecanoyl, n-C16:0) → 2-Acyl-sn-glycero-3-phosphoglycerol (n-C16:0) + H+ + Hexadecanoate (n-C16:0) | periplasm | - | - | -
PLIPA2G160pp: Phospholipase A2 (phosphatidylglycerol, n-C16:0) (periplasm) | H2O + Phosphatidylglycerol (dihexadecanoyl, n-C16:0) → 1-Acyl-sn-glycero-3-phosphoglycerol (n-C16:0) + H+ + Hexadecanoate (n-C16:0) | periplasm | - | - | -
LPLIPAL1G160pp: Lysophospholipase L1 (2-acylglycerophosphoglycerol, n-C16:0) (periplasm) | 1-Acyl-sn-glycero-3-phosphoglycerol (n-C16:0) + H2O → Glycerophosphoglycerol + H+ + Hexadecanoate (n-C16:0) | periplasm | - | - | -
PLIPA1E120pp: Phospholipase A1 (phosphatidylethanolamine, n-C12:0) (periplasm) | H2O + Phosphatidylethanolamine (didodecanoyl, n-C12:0) → 2-Acyl-sn-glycero-3-phosphoethanolamine (n-C12:0) + Dodecanoate (n-C12:0) + H+ | periplasm | - | - | -
PLIPA1E141pp: Phospholipase A1 (phosphatidylethanolamine, n-C14:1) (periplasm) | H2O + Phosphatidylethanolamine (ditetradec-7-enoyl, n-C14:1) → 2-Acyl-sn-glycero-3-phosphoethanolamine (n-C14:1) + H+ + Tetradecenoate (n-C14:1) | periplasm | - | - | -
PLIPA1E160pp: Phospholipase A1 (phosphatidylethanolamine, n-C16:0) (periplasm) | H2O + Phosphatidylethanolamine (dihexadecanoyl, n-C16:0) → 2-Acyl-sn-glycero-3-phosphoethanolamine (n-C16:0) + H+ + Hexadecanoate (n-C16:0) | periplasm | 3.1.1.32 | - | -
PLIPA1E161pp: Phospholipase A1 (phosphatidylethanolamine, n-C16:1) (periplasm) | H2O + Phosphatidylethanolamine (dihexadec-9enoyl, n-C16:1) → 2-Acyl-sn-glycero-3-phosphoethanolamine (n-C16:1) + H+ + Hexadecenoate (n-C16:1) | periplasm | - | - | -
PLIPA1E180pp: Phospholipase A1 (phosphatidylethanolamine, n-C18:0) (periplasm) | H2O + Phosphatidylethanolamine (dioctadecanoyl, n-C18:0) → 2-Acyl-sn-glycero-3-phosphoethanolamine (n-C18:0) + H+ + Octadecanoate (n-C18:0) | periplasm | 3.1.1.32 | - | -
PLIPA1E181pp: Phospholipase A1 (phosphatidylethanolamine, n-C18:1) (periplasm) | H2O + Phosphatidylethanolamine (dioctadec-11-enoyl, n-C18:1) → 2-Acyl-sn-glycero-3-phosphoethanolamine (n-C18:1) + H+ + Octadecenoate (n-C18:1) | periplasm | - | - | -
PLIPA1G120pp: Phospholipase A1 (phosphatidylglycerol, n-C12:0) (periplasm) | H2O + Phosphatidylglycerol (didodecanoyl, n-C12:0) → 2-Acyl-sn-glycero-3-phosphoglycerol (n-C12:0) + Dodecanoate (n-C12:0) + H+ | periplasm | - | - | -
PLIPA1G140pp: Phospholipase A1 (phosphatidylglycerol, n-C14:0) (periplasm) | H2O + Phosphatidylglycerol (ditetradecanoyl, n-C14:0) → 2-Acyl-sn-glycero-3-phosphoglycerol (n-C14:0) + H+ + Tetradecanoate (n-C14:0) | periplasm | - | - | -
PLIPA1G180pp: Phospholipase A1 (phosphatidylglycerol, n-C18:0) (periplasm) | H2O + Phosphatidylglycerol (dioctadecanoyl, n-C18:0) → 2-Acyl-sn-glycero-3-phosphoglycerol (n-C18:0) + H+ + Octadecanoate (n-C18:0) | periplasm | - | - | -
PLIPA1G181pp: Phospholipase A1 (phosphatidylglycerol, n-C18:1) (periplasm) | H2O + Phosphatidylglycerol (dioctadec-11-enoyl, n-C18:1) → 2-Acyl-sn-glycero-3-phosphoglycerol (n-C18:1) + H+ + Octadecenoate (n-C18:1) | periplasm | - | - | -
PLIPA2A120pp: Phospholipase A2 (phosphatidate, n-C12:0) (periplasm) | H2O + 1,2-didodecanoyl-sn-glycerol 3-phosphate → 1-dodecanoyl-sn-glycerol 3-phosphate + Dodecanoate (n-C12:0) + H+ | periplasm | 3.1.1.4 | - | -
LPLIPAL1A120pp: Lysophospholipase L1 (2-acylglycerophosphotidate, n-C12:0) (periplasm) | 1-dodecanoyl-sn-glycerol 3-phosphate + H2O → Dodecanoate (n-C12:0) + Glycerol 3-phosphate + H+ | periplasm | 3.1.1.5 | - | -
PLIPA2A180pp: Phospholipase A2 (phosphatidate, n-C18:0) (periplasm) | H2O + 1,2-dioctadecanoyl-sn-glycerol 3-phosphate → 1-octadecanoyl-sn-glycerol 3-phosphate + H+ + Octadecanoate (n-C18:0) | periplasm | 3.1.1.4 | - | -
LPLIPAL1A180pp: Lysophospholipase L1 (2-acylglycerophosphotidate, n-C18:0) (periplasm) | 1-octadecanoyl-sn-glycerol 3-phosphate + H2O → Glycerol 3-phosphate + H+ + Octadecanoate (n-C18:0) | periplasm | 3.1.1.5 | - | -
PLIPA2A181pp: Phospholipase A2 (phosphatidate, n-C18:1) (periplasm) | H2O + 1,2-dioctadec-11-enoyl-sn-glycerol 3-phosphate → 1-octadec-11-enoyl-sn-glycerol 3-phosphate + H+ + Octadecenoate (n-C18:1) | periplasm | - | - | -
LPLIPAL1A181pp: Lysophospholipase L1 (2-acylglycerophosphotidate, n-C18:1) (periplasm) | 1-octadec-11-enoyl-sn-glycerol 3-phosphate + H2O → Glycerol 3-phosphate + H+ + Octadecenoate (n-C18:1) | periplasm | - | - | -
PLIPA2E140pp: Phospholipase A2 (phosphatidylethanolamine, n-C14:0) (periplasm) | H2O + Phosphatidylethanolamine (ditetradecanoyl, n-C14:0) → 1-Acyl-sn-glycero-3-phosphoethanolamine (n-C14:0) + H+ + Tetradecanoate (n-C14:0) | periplasm | - | - | -
LPLIPAL1E140pp: Lysophospholipase L1 (2-acylglycerophosphoethanolamine, n-C14:0) (periplasm) | 1-Acyl-sn-glycero-3-phosphoethanolamine (n-C14:0) + H2O → Sn-Glycero-3-phosphoethanolamine + H+ + Tetradecanoate (n-C14:0) | periplasm | - | - | -
CLPNH141pp: Cardiolipin hydrolase (periplasm, n-C14:1) | Cardiolipin (tetratetradec-7-enoyl, n-C14:1) + H2O → H+ + 1,2-ditetradec-7-enoyl-sn-glycerol 3-phosphate + Phosphatidylglycerol (ditetradec-7-enoyl, n-C14:1) | periplasm | - | - | -
PAPA141pp: Phosphatidate phosphatase (periplasmic, n-C14:1) | H2O + 1,2-ditetradec-7-enoyl-sn-glycerol 3-phosphate → 1,2-Diacyl-sn-glycerol (ditetradec-7-enoyl, n-C14:1) + Phosphate | periplasm | - | - | -
PLIPA2A141pp: Phospholipase A2 (phosphatidate, n-C14:1) (periplasm) | H2O + 1,2-ditetradec-7-enoyl-sn-glycerol 3-phosphate → 1-tetradec-7-enoyl-sn-glycerol 3-phosphate + H+ + Tetradecenoate (n-C14:1) | periplasm | 3.1.1.4 | - | -
LPLIPAL1A141pp: Lysophospholipase L1 (2-acylglycerophosphotidate, n-C14:1) (periplasm) | 1-tetradec-7-enoyl-sn-glycerol 3-phosphate + H2O → Glycerol 3-phosphate + H+ + Tetradecenoate (n-C14:1) | periplasm | 3.1.1.5 | - | -
CLPNS141pp: Cardiolipin synthase (periplasmic, n-C14:1) | 2 Phosphatidylglycerol (ditetradec-7-enoyl, n-C14:1) ⇌ Cardiolipin (tetratetradec-7-enoyl, n-C14:1) + Glycerol | periplasm | - | WP_078945528.1 | -
CLPNS161pp: Cardiolipin synthase (periplasmic, n-C16:1) | 2 Phosphatidylglycerol (dihexadec-9-enoyl, n-C16:1) ⇌ Cardiolipin (tetrahexadec-9-enoyl, n-C16:1) + Glycerol | periplasm | - | WP_078945528.1 | -
CLPNH161pp: Cardiolipin hydrolase (periplasm, n-C16:1) | Cardiolipin (tetrahexadec-9-enoyl, n-C16:1) + H2O → H+ + 1,2-dihexadec-9-enoyl-sn-glycerol 3-phosphate + Phosphatidylglycerol (dihexadec-9-enoyl, n-C16:1) | periplasm | - | - | -
PAPA161pp: Phosphatidate phosphatase (periplasmic, n-C16:1) | H2O + 1,2-dihexadec-9-enoyl-sn-glycerol 3-phosphate → 1,2-Diacyl-sn-glycerol (dihexadec-9-enoyl, n-C16:1) + Phosphate | periplasm | - | - | -
PLIPA2A161pp: Phospholipase A2 (phosphatidate, n-C16:1) (periplasm) | H2O + 1,2-dihexadec-9-enoyl-sn-glycerol 3-phosphate → 1-hexadec-9-enoyl-sn-glycerol 3-phosphate + H+ + Hexadecenoate (n-C16:1) | periplasm | - | - | -
LPLIPAL1A161pp: Lysophospholipase L1 (2-acylglycerophosphotidate, n-C16:1) (periplasm) | 1-hexadec-9-enoyl-sn-glycerol 3-phosphate + H2O → Glycerol 3-phosphate + H+ + Hexadecenoate (n-C16:1) | periplasm | - | - | -

Genes: WP_059418343.1, WP_059417668.1, WP_059420397.1, WP_078945528.1, WP_059416570.1, WP_059422748.1, WP_078945568.1, WP_059420646.1, WP_059421946.1, WP_078945717.1, WP_059414664.1, WP_059416090.1, WP_059419116.1, WP_059422151.1, WP_059422856.1, WP_059415729.1, WP_059416752.1, WP_059418399.1